One subsystem of Gut microbiome atlas model msp_0056, a genome-scale metabolic model of unclassified Lachnoclostridium (metagenomic species pangenome msp_0056): 3 reactions.
The model file names no subsystems; reactions are grouped by the subsystem or pathway that their identifiers have in BiGG, VMH, KEGG or MetaCyc, so a group may be only a fragment of its pathway.

reaction | equation | compartment | EC | gene rule | PMID
3-fluorocyclohexadiene-cis,cis-1,2-diol-1- | NAD + 3-Fluorocyclohexadiene-cis,cis-1,2-diol-1-carboxylate <-> NADH + CO2 + 3-Fluorocatechol | cytosol | 1.3.1.25 | - | -
5-Fluorocyclohexadiene-cis,cis-1,2-diol-1- | NAD + 5-Fluorocyclohexadiene-cis,cis-1,2-diol-1-carboxylate <-> NADH + CO2 + 4-Fluorocatechol | cytosol | 1.3.1.25 | - | -
4-fluorocyclohexadiene-cis,cis-1,2-diol-1- | NAD + 4-Fluorocyclohexadiene-cis,cis-1,2-diol-1-carboxylate <-> NADH + CO2 + 4-Fluorocatechol | cytosol | 1.3.1.25 | - | -

Subsystem: Fluorobenzoate degradation